Organism: Actinocatenispora sera. Proteins placed by automatic annotation (unreviewed entries).

Sub-pathway: dimethylallyl diphosphate from (2E)-4-hydroxy-3-methylbutenyl diphosphate
Step 1 of 1: 4-hydroxy-3-methylbut-2-enyl diphosphate reductase (EC 1.17.7.4). Genes: ispH (Asera_01260, A0A810KV84)
  dimethylallyl diphosphate + 2 oxidized [2Fe-2S]-[ferredoxin] + H2O = (2E)-4-hydroxy-3-methylbut-2-enyl diphosphate + 2 reduced [2Fe-2S]-[ferredoxin] + 2 H(+) [RHEA:24825]
  isopentenyl diphosphate + 2 oxidized [2Fe-2S]-[ferredoxin] + H2O = (2E)-4-hydroxy-3-methylbut-2-enyl diphosphate + 2 reduced [2Fe-2S]-[ferredoxin] + 2 H(+) [RHEA:24488]

Not placed at a step:
Other members. Genes: idi (Asera_15960, A0A810KZQ5)

Pathway: dimethylallyl diphosphate biosynthesis (isoprenoid biosynthesis) in Actinocatenispora sera.
